Regulon: augustus_masked-scaffold00589-abinit-gene-0.13 targets (part 3 of 4)
Species: Castanea mollissima
Database: PlantRegMap

Genes with the motif in their promoter, continued:
maker-scaffold03024-snap-gene-0.23 maker-scaffold03039-snap-gene-0.31 maker-scaffold03042-augustus-gene-0.20 maker-scaffold03055-augustus-gene-0.22 maker-scaffold03056-snap-gene-0.15 maker-scaffold03097-snap-gene-0.33 maker-scaffold03099-snap-gene-0.26 maker-scaffold03113-augustus-gene-0.13 maker-scaffold03123-snap-gene-0.17 maker-scaffold03129-augustus-gene-0.14 maker-scaffold03157-snap-gene-0.21 maker-scaffold03162-snap-gene-0.26 maker-scaffold03171-augustus-gene-0.22 maker-scaffold03191-snap-gene-0.20 maker-scaffold03211-snap-gene-0.31 maker-scaffold03218-augustus-gene-0.21 maker-scaffold03228-snap-gene-0.26 maker-scaffold03240-snap-gene-0.25 maker-scaffold03267-snap-gene-0.18 maker-scaffold03289-augustus-gene-0.33 maker-scaffold03316-augustus-gene-0.19 maker-scaffold03320-snap-gene-0.17 maker-scaffold03365-augustus-gene-0.21 maker-scaffold03387-augustus-gene-0.19 maker-scaffold03389-snap-gene-0.30
maker-scaffold03404-snap-gene-0.34 maker-scaffold03404-snap-gene-0.37 maker-scaffold03416-snap-gene-0.30 maker-scaffold03439-augustus-gene-0.15 maker-scaffold03443-augustus-gene-0.17 maker-scaffold03463-augustus-gene-0.16 maker-scaffold03463-snap-gene-0.18 maker-scaffold03466-snap-gene-0.16 maker-scaffold03471-augustus-gene-0.17 maker-scaffold03475-snap-gene-0.21 maker-scaffold03491-augustus-gene-0.26 maker-scaffold03500-augustus-gene-0.23 maker-scaffold03504-augustus-gene-0.28 maker-scaffold03504-snap-gene-0.30 maker-scaffold03531-snap-gene-0.22 maker-scaffold03532-snap-gene-0.19 maker-scaffold03541-augustus-gene-0.16 maker-scaffold03541-snap-gene-0.19 maker-scaffold03546-snap-gene-0.26 maker-scaffold03570-augustus-gene-0.12 maker-scaffold03579-snap-gene-0.20 maker-scaffold03602-snap-gene-0.18 maker-scaffold03602-snap-gene-0.19 maker-scaffold03619-snap-gene-0.25 maker-scaffold03643-augustus-gene-0.22
maker-scaffold03652-augustus-gene-0.15 maker-scaffold03667-snap-gene-0.17 maker-scaffold03688-snap-gene-0.20 maker-scaffold03700-snap-gene-0.23 maker-scaffold03702-augustus-gene-0.19 maker-scaffold03732-augustus-gene-0.28 maker-scaffold03763-augustus-gene-0.19 maker-scaffold03805-augustus-gene-0.19 maker-scaffold03827-augustus-gene-0.17 maker-scaffold03827-augustus-gene-0.19 maker-scaffold03831-snap-gene-0.19 maker-scaffold03834-snap-gene-0.16 maker-scaffold03847-snap-gene-0.24 maker-scaffold03849-augustus-gene-0.22 maker-scaffold03853-snap-gene-0.26 maker-scaffold03873-augustus-gene-0.22 maker-scaffold03890-snap-gene-0.26 maker-scaffold03930-augustus-gene-0.12 maker-scaffold03931-snap-gene-0.16 maker-scaffold03942-augustus-gene-0.11 maker-scaffold04000-augustus-gene-0.17 maker-scaffold04020-augustus-gene-0.25 maker-scaffold04042-augustus-gene-0.14 maker-scaffold04049-snap-gene-0.25 maker-scaffold04070-snap-gene-0.14
maker-scaffold04098-augustus-gene-0.14 maker-scaffold04100-augustus-gene-0.17 maker-scaffold04102-augustus-gene-0.32 maker-scaffold04127-augustus-gene-0.9 maker-scaffold04135-augustus-gene-0.9 maker-scaffold04141-augustus-gene-0.7 maker-scaffold04142-snap-gene-0.16 maker-scaffold04150-augustus-gene-0.12 maker-scaffold04205-augustus-gene-0.14 maker-scaffold04231-snap-gene-0.31 maker-scaffold04266-augustus-gene-0.11 maker-scaffold04269-augustus-gene-0.23 maker-scaffold04269-augustus-gene-0.26 maker-scaffold04277-augustus-gene-0.8 maker-scaffold04286-augustus-gene-0.19 maker-scaffold04342-augustus-gene-0.13 maker-scaffold04344-augustus-gene-0.9 maker-scaffold04347-augustus-gene-0.10 maker-scaffold04364-augustus-gene-0.23 maker-scaffold04368-snap-gene-0.24 maker-scaffold04373-snap-gene-0.15 maker-scaffold04388-snap-gene-0.19 maker-scaffold04391-snap-gene-0.17 maker-scaffold04411-augustus-gene-0.15 maker-scaffold04432-snap-gene-0.16
maker-scaffold04441-snap-gene-0.17 maker-scaffold04456-augustus-gene-0.10 maker-scaffold04459-snap-gene-0.25 maker-scaffold04467-augustus-gene-0.8 maker-scaffold04469-snap-gene-0.19 maker-scaffold04470-augustus-gene-0.20 maker-scaffold04480-snap-gene-0.14 maker-scaffold04500-snap-gene-0.20 maker-scaffold04504-augustus-gene-0.14 maker-scaffold04530-snap-gene-0.15 maker-scaffold04558-augustus-gene-0.8 maker-scaffold04603-snap-gene-0.26 maker-scaffold04613-augustus-gene-0.16 maker-scaffold04631-augustus-gene-0.18 maker-scaffold04642-augustus-gene-0.10 maker-scaffold04665-augustus-gene-0.12 maker-scaffold04668-snap-gene-0.22 maker-scaffold04676-augustus-gene-0.13 maker-scaffold04679-snap-gene-0.21 maker-scaffold04730-augustus-gene-0.13 maker-scaffold04746-snap-gene-0.20 maker-scaffold04746-snap-gene-0.22 maker-scaffold04786-snap-gene-0.14 maker-scaffold04794-snap-gene-0.16 maker-scaffold04816-augustus-gene-0.21
maker-scaffold04839-augustus-gene-0.14 maker-scaffold04858-snap-gene-0.9 maker-scaffold04874-augustus-gene-0.8 maker-scaffold04884-augustus-gene-0.19 maker-scaffold04889-snap-gene-0.30 maker-scaffold04898-augustus-gene-0.14 maker-scaffold04977-augustus-gene-0.13 maker-scaffold04980-augustus-gene-0.6 maker-scaffold05004-snap-gene-0.13 maker-scaffold05018-augustus-gene-0.19 maker-scaffold05098-augustus-gene-0.22 maker-scaffold05106-augustus-gene-0.10 maker-scaffold05119-augustus-gene-0.15 maker-scaffold05124-snap-gene-0.8 maker-scaffold05168-augustus-gene-0.16 maker-scaffold05185-augustus-gene-0.9 maker-scaffold05216-augustus-gene-0.13 maker-scaffold05219-snap-gene-0.17 maker-scaffold05224-augustus-gene-0.17 maker-scaffold05232-augustus-gene-0.16 maker-scaffold05246-augustus-gene-0.6 maker-scaffold05271-snap-gene-0.17 maker-scaffold05280-augustus-gene-0.16 maker-scaffold05312-augustus-gene-0.11 maker-scaffold05333-snap-gene-0.22
maker-scaffold05357-snap-gene-0.19 maker-scaffold05359-augustus-gene-0.19 maker-scaffold05361-augustus-gene-0.16 maker-scaffold05361-augustus-gene-0.17 maker-scaffold05365-augustus-gene-0.10 maker-scaffold05373-augustus-gene-0.13 maker-scaffold05377-snap-gene-0.17 maker-scaffold05445-snap-gene-0.20 maker-scaffold05458-augustus-gene-0.14 maker-scaffold05473-augustus-gene-0.14 maker-scaffold05494-snap-gene-0.11 maker-scaffold05506-augustus-gene-0.9 maker-scaffold05549-augustus-gene-0.15 maker-scaffold05595-snap-gene-0.14 maker-scaffold05657-snap-gene-0.13 maker-scaffold05742-augustus-gene-0.8 maker-scaffold05750-snap-gene-0.21 maker-scaffold05754-snap-gene-0.15 maker-scaffold05767-augustus-gene-0.18 maker-scaffold05785-augustus-gene-0.10 maker-scaffold05834-augustus-gene-0.19 maker-scaffold05840-snap-gene-0.21 maker-scaffold05849-augustus-gene-0.13 maker-scaffold05893-snap-gene-0.17 maker-scaffold05917-snap-gene-0.12
maker-scaffold05918-snap-gene-0.15 maker-scaffold05939-snap-gene-0.19 maker-scaffold05953-snap-gene-0.11 maker-scaffold05996-augustus-gene-0.4 maker-scaffold05997-snap-gene-0.16 maker-scaffold06007-snap-gene-0.23 maker-scaffold06017-snap-gene-0.19 maker-scaffold06037-augustus-gene-0.13 maker-scaffold06055-snap-gene-0.18 maker-scaffold06064-snap-gene-0.15 maker-scaffold06069-snap-gene-0.16 maker-scaffold06085-snap-gene-0.17 maker-scaffold06086-augustus-gene-0.7 maker-scaffold06108-augustus-gene-0.11 maker-scaffold06134-snap-gene-0.27 maker-scaffold06143-snap-gene-0.16 maker-scaffold06178-augustus-gene-0.12 maker-scaffold06178-snap-gene-0.14 maker-scaffold06192-snap-gene-0.11 maker-scaffold06262-snap-gene-0.16 maker-scaffold06262-snap-gene-0.17 maker-scaffold06301-snap-gene-0.12 maker-scaffold06310-augustus-gene-0.11 maker-scaffold06320-snap-gene-0.10 maker-scaffold06323-snap-gene-0.15
maker-scaffold06371-snap-gene-0.15 maker-scaffold06375-snap-gene-0.19 maker-scaffold06380-snap-gene-0.9 maker-scaffold06385-snap-gene-0.18 maker-scaffold06412-augustus-gene-0.14 maker-scaffold06422-snap-gene-0.6 maker-scaffold06426-augustus-gene-0.4 maker-scaffold06432-augustus-gene-0.15 maker-scaffold06447-snap-gene-0.16 maker-scaffold06455-snap-gene-0.18 maker-scaffold06460-snap-gene-0.14 maker-scaffold06465-snap-gene-0.14 maker-scaffold06494-snap-gene-0.10 maker-scaffold06515-snap-gene-0.17 maker-scaffold06544-augustus-gene-0.15 maker-scaffold06550-augustus-gene-0.14 maker-scaffold06551-augustus-gene-0.8 maker-scaffold06562-snap-gene-0.23 maker-scaffold06594-augustus-gene-0.19 maker-scaffold06619-snap-gene-0.10 maker-scaffold06643-snap-gene-0.6 maker-scaffold06727-snap-gene-0.19 maker-scaffold06730-augustus-gene-0.21 maker-scaffold06792-augustus-gene-0.22 maker-scaffold06816-augustus-gene-0.7
maker-scaffold06835-snap-gene-0.19 maker-scaffold06885-augustus-gene-0.11 maker-scaffold06887-snap-gene-0.12 maker-scaffold06890-snap-gene-0.9 maker-scaffold06900-snap-gene-0.15 maker-scaffold06956-snap-gene-0.14 maker-scaffold06957-augustus-gene-0.11 maker-scaffold06980-snap-gene-0.7 maker-scaffold06991-snap-gene-0.13 maker-scaffold07006-snap-gene-0.13 maker-scaffold07020-snap-gene-0.8 maker-scaffold07034-snap-gene-0.26 maker-scaffold07040-augustus-gene-0.11 maker-scaffold07117-augustus-gene-0.11 maker-scaffold07128-augustus-gene-0.10 maker-scaffold07227-snap-gene-0.23 maker-scaffold07290-snap-gene-0.13 maker-scaffold07292-snap-gene-0.4 maker-scaffold07295-augustus-gene-0.11 maker-scaffold07306-snap-gene-0.17 maker-scaffold07319-augustus-gene-0.8 maker-scaffold07326-augustus-gene-0.11 maker-scaffold07358-augustus-gene-0.16 maker-scaffold07394-augustus-gene-0.14 maker-scaffold07459-augustus-gene-0.8
maker-scaffold07511-augustus-gene-0.7 maker-scaffold07538-snap-gene-0.18 maker-scaffold07641-augustus-gene-0.14 maker-scaffold07644-augustus-gene-0.11 maker-scaffold07661-augustus-gene-0.12 maker-scaffold07693-snap-gene-0.19 maker-scaffold07782-augustus-gene-0.11 maker-scaffold07835-snap-gene-0.14 maker-scaffold07840-snap-gene-0.12 maker-scaffold07854-snap-gene-0.23 maker-scaffold07877-augustus-gene-0.10 maker-scaffold07887-augustus-gene-0.11 maker-scaffold07918-snap-gene-0.10 maker-scaffold07945-snap-gene-0.13 maker-scaffold07974-augustus-gene-0.6 maker-scaffold08031-augustus-gene-0.5 maker-scaffold08041-snap-gene-0.7 maker-scaffold08073-snap-gene-0.17 maker-scaffold08096-snap-gene-0.22 maker-scaffold08149-augustus-gene-0.6 maker-scaffold08156-augustus-gene-0.10 maker-scaffold08192-snap-gene-0.15 maker-scaffold08197-augustus-gene-0.9 maker-scaffold08222-augustus-gene-0.10 maker-scaffold08240-augustus-gene-0.10
maker-scaffold08244-snap-gene-0.19 maker-scaffold08276-snap-gene-0.20 maker-scaffold08299-augustus-gene-0.10 maker-scaffold08362-augustus-gene-0.10 maker-scaffold08423-snap-gene-0.14 maker-scaffold08503-augustus-gene-0.7 maker-scaffold08510-augustus-gene-0.13 maker-scaffold08542-snap-gene-0.18 maker-scaffold08547-snap-gene-0.11 maker-scaffold08580-snap-gene-0.12 maker-scaffold08584-augustus-gene-0.14 maker-scaffold08602-snap-gene-0.11 maker-scaffold08654-snap-gene-0.8 maker-scaffold08701-snap-gene-0.7 maker-scaffold08760-augustus-gene-0.10 maker-scaffold08760-augustus-gene-0.9 maker-scaffold08763-augustus-gene-0.11 maker-scaffold08779-snap-gene-0.12 maker-scaffold08841-augustus-gene-0.2 maker-scaffold08873-snap-gene-0.14 maker-scaffold08886-augustus-gene-0.8 maker-scaffold08905-snap-gene-0.8 maker-scaffold08931-snap-gene-0.10 maker-scaffold08947-snap-gene-0.12 maker-scaffold08956-augustus-gene-0.16
maker-scaffold08960-augustus-gene-0.6 maker-scaffold08974-augustus-gene-0.9 maker-scaffold08990-snap-gene-0.9 maker-scaffold09069-augustus-gene-0.9 maker-scaffold09121-snap-gene-0.15 maker-scaffold09123-snap-gene-0.18 maker-scaffold09228-snap-gene-0.11 maker-scaffold09280-snap-gene-0.9 maker-scaffold09299-snap-gene-0.12 maker-scaffold09312-snap-gene-0.15 maker-scaffold09409-augustus-gene-0.6 maker-scaffold09415-augustus-gene-0.11 maker-scaffold09479-snap-gene-0.15 maker-scaffold09553-snap-gene-0.8 maker-scaffold09571-snap-gene-0.8 maker-scaffold09613-snap-gene-0.7 maker-scaffold09625-snap-gene-0.10 maker-scaffold09633-augustus-gene-0.11 maker-scaffold09681-snap-gene-0.3 maker-scaffold09712-augustus-gene-0.11 maker-scaffold09745-augustus-gene-0.9 maker-scaffold09856-augustus-gene-0.7 maker-scaffold09908-snap-gene-0.7 maker-scaffold09933-snap-gene-0.11 maker-scaffold10036-snap-gene-0.19
maker-scaffold10037-augustus-gene-0.7 maker-scaffold10054-snap-gene-0.9 maker-scaffold10102-snap-gene-0.9 maker-scaffold10127-augustus-gene-0.10 maker-scaffold10140-augustus-gene-0.11 maker-scaffold10184-snap-gene-0.10 maker-scaffold10230-augustus-gene-0.7 maker-scaffold10360-snap-gene-0.13 maker-scaffold10362-augustus-gene-0.3 maker-scaffold10426-snap-gene-0.8 maker-scaffold10456-augustus-gene-0.12 maker-scaffold10513-augustus-gene-0.11 maker-scaffold10521-augustus-gene-0.8 maker-scaffold10593-augustus-gene-0.8 maker-scaffold10619-snap-gene-0.13 maker-scaffold10634-augustus-gene-0.7 maker-scaffold10677-snap-gene-0.9 maker-scaffold10793-augustus-gene-0.8 maker-scaffold10801-snap-gene-0.8 maker-scaffold10821-augustus-gene-0.7 maker-scaffold10990-augustus-gene-0.7 maker-scaffold11072-snap-gene-0.8 maker-scaffold11119-snap-gene-0.14 maker-scaffold11271-snap-gene-0.24 maker-scaffold11278-snap-gene-0.7
maker-scaffold11477-snap-gene-0.9 maker-scaffold11540-augustus-gene-0.6 maker-scaffold11605-snap-gene-0.13 maker-scaffold11644-snap-gene-0.8 maker-scaffold11652-augustus-gene-0.3 maker-scaffold11671-snap-gene-0.4 maker-scaffold11691-snap-gene-0.10 maker-scaffold11743-snap-gene-0.14 maker-scaffold11777-augustus-gene-0.6 maker-scaffold11781-snap-gene-0.10 maker-scaffold11793-augustus-gene-0.6 maker-scaffold11819-snap-gene-0.5 maker-scaffold11883-augustus-gene-0.10 maker-scaffold11897-augustus-gene-0.9 maker-scaffold11950-snap-gene-0.10 maker-scaffold12040-snap-gene-0.9 maker-scaffold12052-augustus-gene-0.5 maker-scaffold12068-augustus-gene-0.10 maker-scaffold12156-augustus-gene-0.5 maker-scaffold12171-augustus-gene-0.5 maker-scaffold12299-augustus-gene-0.7 maker-scaffold12336-augustus-gene-0.8 maker-scaffold12378-augustus-gene-0.3 maker-scaffold12382-augustus-gene-0.4 maker-scaffold12508-snap-gene-0.7
maker-scaffold12546-augustus-gene-0.10 maker-scaffold12625-augustus-gene-0.12 maker-scaffold12770-snap-gene-0.7 maker-scaffold12904-augustus-gene-0.3 maker-scaffold12933-snap-gene-0.9 maker-scaffold12995-snap-gene-0.5 maker-scaffold13001-snap-gene-0.7 maker-scaffold13046-snap-gene-0.8 maker-scaffold13289-snap-gene-0.6 maker-scaffold13300-snap-gene-0.11 maker-scaffold13322-augustus-gene-0.2 maker-scaffold13391-snap-gene-0.9 maker-scaffold13404-augustus-gene-0.15 maker-scaffold13542-augustus-gene-0.4 maker-scaffold13544-snap-gene-0.7 maker-scaffold13553-snap-gene-0.9 maker-scaffold13577-snap-gene-0.9 maker-scaffold13585-snap-gene-0.9 maker-scaffold13653-snap-gene-0.6 maker-scaffold13666-snap-gene-0.11 maker-scaffold13879-snap-gene-0.5 maker-scaffold14085-augustus-gene-0.6 maker-scaffold14132-snap-gene-0.7 maker-scaffold14167-augustus-gene-0.4 maker-scaffold14235-augustus-gene-0.5
maker-scaffold14244-augustus-gene-0.3 maker-scaffold14287-snap-gene-0.7 maker-scaffold14331-augustus-gene-0.3 maker-scaffold14337-snap-gene-0.5 maker-scaffold14380-snap-gene-0.7 maker-scaffold14381-snap-gene-0.10 maker-scaffold14381-snap-gene-0.9 maker-scaffold14565-augustus-gene-0.4 maker-scaffold14792-augustus-gene-0.6 maker-scaffold14811-augustus-gene-0.4 maker-scaffold14953-snap-gene-0.3 maker-scaffold15109-augustus-gene-0.7 maker-scaffold15196-augustus-gene-0.9 maker-scaffold15481-augustus-gene-0.8 maker-scaffold15504-snap-gene-0.8 maker-scaffold15525-augustus-gene-0.5 maker-scaffold15608-snap-gene-0.8 maker-scaffold15608-snap-gene-0.9 maker-scaffold15613-snap-gene-0.6 maker-scaffold15695-snap-gene-0.7 maker-scaffold15698-snap-gene-0.0 maker-scaffold15889-augustus-gene-0.3 maker-scaffold15916-snap-gene-0.5 maker-scaffold15950-snap-gene-0.6 maker-scaffold16039-snap-gene-0.5
maker-scaffold16687-augustus-gene-0.5 maker-scaffold16728-snap-gene-0.3 maker-scaffold16879-snap-gene-0.4 maker-scaffold16935-snap-gene-0.3 maker-scaffold16938-snap-gene-0.10 maker-scaffold16955-augustus-gene-0.3 maker-scaffold16957-augustus-gene-0.4 maker-scaffold16972-augustus-gene-0.2 maker-scaffold17120-snap-gene-0.4 maker-scaffold17204-snap-gene-0.4 maker-scaffold17354-augustus-gene-0.3 maker-scaffold17357-augustus-gene-0.3 maker-scaffold17397-snap-gene-0.7 maker-scaffold17403-snap-gene-0.6 maker-scaffold17517-augustus-gene-0.4 maker-scaffold17662-augustus-gene-0.3 maker-scaffold17751-snap-gene-0.3 maker-scaffold17971-snap-gene-0.9 maker-scaffold17993-augustus-gene-0.5 maker-scaffold18037-snap-gene-0.3 maker-scaffold18217-augustus-gene-0.4 maker-scaffold18254-snap-gene-0.3 maker-scaffold18312-snap-gene-0.6 maker-scaffold18347-snap-gene-0.3 maker-scaffold18386-augustus-gene-0.5
maker-scaffold18529-augustus-gene-0.1 maker-scaffold18791-snap-gene-0.2 maker-scaffold18979-snap-gene-0.4 maker-scaffold18994-augustus-gene-0.2 maker-scaffold19167-snap-gene-0.4 maker-scaffold19179-snap-gene-0.5 maker-scaffold19465-snap-gene-0.2 maker-scaffold19661-augustus-gene-0.5 maker-scaffold19928-augustus-gene-0.2 maker-scaffold19998-augustus-gene-0.3 maker-scaffold20032-augustus-gene-0.4 maker-scaffold20138-snap-gene-0.5 maker-scaffold20165-snap-gene-0.4 maker-scaffold20208-snap-gene-0.4 maker-scaffold20641-snap-gene-0.6 maker-scaffold20749-augustus-gene-0.1 maker-scaffold20750-snap-gene-0.4 maker-scaffold20983-augustus-gene-0.4 maker-scaffold21108-snap-gene-0.5 maker-scaffold21266-snap-gene-0.6 maker-scaffold21622-snap-gene-0.2 maker-scaffold21657-augustus-gene-0.3 maker-scaffold21975-augustus-gene-0.1 maker-scaffold22041-augustus-gene-0.1 maker-scaffold22420-augustus-gene-0.2
maker-scaffold22537-snap-gene-0.5 maker-scaffold22718-snap-gene-0.6 maker-scaffold22718-snap-gene-0.7 maker-scaffold23116-augustus-gene-0.5 maker-scaffold23682-snap-gene-0.3 maker-scaffold23856-snap-gene-0.3 maker-scaffold24076-augustus-gene-0.2 maker-scaffold24161-augustus-gene-0.4 maker-scaffold24368-snap-gene-0.1 maker-scaffold24555-snap-gene-0.4 maker-scaffold24826-snap-gene-0.4 maker-scaffold25410-augustus-gene-0.3 maker-scaffold25617-snap-gene-0.4 maker-scaffold25740-snap-gene-0.2 maker-scaffold26144-snap-gene-0.2 maker-scaffold26187-augustus-gene-0.2 maker-scaffold26478-snap-gene-0.9 maker-scaffold26505-snap-gene-0.3 maker-scaffold26864-snap-gene-0.5 maker-scaffold27290-augustus-gene-0.7 maker-scaffold27319-augustus-gene-0.4 maker-scaffold27364-augustus-gene-0.3 maker-scaffold27485-augustus-gene-0.4 maker-scaffold27543-augustus-gene-0.2 maker-scaffold27676-snap-gene-0.3
maker-scaffold27840-snap-gene-0.3 maker-scaffold28088-augustus-gene-0.9 maker-scaffold28248-augustus-gene-0.1 maker-scaffold28396-snap-gene-0.2 maker-scaffold28713-snap-gene-0.2 maker-scaffold29128-snap-gene-0.3 maker-scaffold29682-snap-gene-0.2 maker-scaffold29725-snap-gene-0.3 maker-scaffold29790-snap-gene-0.7 maker-scaffold29820-augustus-gene-0.3 maker-scaffold30125-snap-gene-0.9 maker-scaffold30699-augustus-gene-0.5 maker-scaffold30760-snap-gene-0.5 maker-scaffold32882-snap-gene-0.4 maker-scaffold33296-augustus-gene-0.4 maker-scaffold33764-augustus-gene-0.5 maker-scaffold34427-snap-gene-0.6 maker-scaffold35092-snap-gene-0.6 maker-scaffold35269-snap-gene-0.7 maker-scaffold35293-snap-gene-0.5 maker-scaffold35420-snap-gene-0.1 maker-scaffold35620-snap-gene-0.4 maker-scaffold35776-snap-gene-0.7 maker-scaffold36070-augustus-gene-0.6 maker-scaffold38284-augustus-gene-0.6
maker-scaffold38903-augustus-gene-0.2 maker-scaffold39884-augustus-gene-0.4 maker-scaffold39991-augustus-gene-0.5 maker-scaffold40448-snap-gene-0.5 maker-scaffold40727-augustus-gene-0.2 snap_masked-scaffold00059-abinit-gene-1.19 snap_masked-scaffold00116-abinit-gene-0.26 snap_masked-scaffold00117-abinit-gene-0.14 snap_masked-scaffold00126-abinit-gene-1.20 snap_masked-scaffold00136-abinit-gene-1.25 snap_masked-scaffold00150-abinit-gene-0.19 snap_masked-scaffold00173-abinit-gene-0.24 snap_masked-scaffold00198-abinit-gene-0.18 snap_masked-scaffold00222-abinit-gene-1.19 snap_masked-scaffold00227-abinit-gene-0.21 snap_masked-scaffold00274-abinit-gene-0.37 snap_masked-scaffold00295-abinit-gene-0.13 snap_masked-scaffold00359-abinit-gene-0.17 snap_masked-scaffold00386-abinit-gene-0.14 snap_masked-scaffold00389-abinit-gene-0.13 snap_masked-scaffold00661-abinit-gene-0.26 snap_masked-scaffold00711-abinit-gene-0.25 snap_masked-scaffold00801-abinit-gene-0.35 snap_masked-scaffold00829-abinit-gene-0.14 snap_masked-scaffold01008-abinit-gene-0.18
snap_masked-scaffold01125-abinit-gene-0.34 snap_masked-scaffold01179-abinit-gene-0.22 snap_masked-scaffold01198-abinit-gene-0.20 snap_masked-scaffold01307-abinit-gene-0.16 snap_masked-scaffold01307-abinit-gene-0.17 snap_masked-scaffold01327-abinit-gene-0.18 snap_masked-scaffold01338-abinit-gene-0.23 snap_masked-scaffold01414-abinit-gene-0.21 snap_masked-scaffold01447-abinit-gene-0.18 snap_masked-scaffold01457-abinit-gene-0.23 snap_masked-scaffold01464-abinit-gene-0.15 snap_masked-scaffold01559-abinit-gene-0.21 snap_masked-scaffold01585-abinit-gene-0.19 snap_masked-scaffold01592-abinit-gene-0.29 snap_masked-scaffold01602-abinit-gene-0.13 snap_masked-scaffold01609-abinit-gene-0.19 snap_masked-scaffold01614-abinit-gene-0.20 snap_masked-scaffold01735-abinit-gene-0.23 snap_masked-scaffold01751-abinit-gene-0.10 snap_masked-scaffold01802-abinit-gene-0.18 snap_masked-scaffold01854-abinit-gene-0.24 snap_masked-scaffold01953-abinit-gene-0.15 snap_masked-scaffold01968-abinit-gene-0.16 snap_masked-scaffold01989-abinit-gene-0.13 snap_masked-scaffold02185-abinit-gene-0.14
snap_masked-scaffold02216-abinit-gene-0.14 snap_masked-scaffold02243-abinit-gene-0.26 snap_masked-scaffold02245-abinit-gene-0.20 snap_masked-scaffold02299-abinit-gene-0.24 snap_masked-scaffold02329-abinit-gene-0.10 snap_masked-scaffold02395-abinit-gene-0.24 snap_masked-scaffold02395-abinit-gene-0.32 snap_masked-scaffold02422-abinit-gene-0.18 snap_masked-scaffold02567-abinit-gene-0.20 snap_masked-scaffold02570-abinit-gene-0.13 snap_masked-scaffold02754-abinit-gene-0.17 snap_masked-scaffold02840-abinit-gene-0.13 snap_masked-scaffold03044-abinit-gene-0.16 snap_masked-scaffold03065-abinit-gene-0.13 snap_masked-scaffold03169-abinit-gene-0.20 snap_masked-scaffold03248-abinit-gene-0.4 snap_masked-scaffold03255-abinit-gene-0.9 snap_masked-scaffold03271-abinit-gene-0.12 snap_masked-scaffold03304-abinit-gene-0.20 snap_masked-scaffold03308-abinit-gene-0.21 snap_masked-scaffold03377-abinit-gene-0.17 snap_masked-scaffold03390-abinit-gene-0.20 snap_masked-scaffold03417-abinit-gene-0.24 snap_masked-scaffold03433-abinit-gene-0.14 snap_masked-scaffold03439-abinit-gene-0.6
snap_masked-scaffold03590-abinit-gene-0.26 snap_masked-scaffold03967-abinit-gene-0.16 snap_masked-scaffold04231-abinit-gene-0.21 snap_masked-scaffold04275-abinit-gene-0.5 snap_masked-scaffold04563-abinit-gene-0.3 snap_masked-scaffold04630-abinit-gene-0.10 snap_masked-scaffold04699-abinit-gene-0.9 snap_masked-scaffold04833-abinit-gene-0.12 snap_masked-scaffold04903-abinit-gene-0.8 snap_masked-scaffold05046-abinit-gene-0.7 snap_masked-scaffold05201-abinit-gene-0.11 snap_masked-scaffold05539-abinit-gene-0.14 snap_masked-scaffold05972-abinit-gene-0.7 snap_masked-scaffold06008-abinit-gene-0.9 snap_masked-scaffold06052-abinit-gene-0.9 snap_masked-scaffold06135-abinit-gene-0.14 snap_masked-scaffold06152-abinit-gene-0.13 snap_masked-scaffold06349-abinit-gene-0.10 snap_masked-scaffold06432-abinit-gene-0.7 snap_masked-scaffold06515-abinit-gene-0.11 snap_masked-scaffold06587-abinit-gene-0.7 snap_masked-scaffold06697-abinit-gene-0.8 snap_masked-scaffold07118-abinit-gene-0.13 snap_masked-scaffold07256-abinit-gene-0.6 snap_masked-scaffold07576-abinit-gene-0.5
snap_masked-scaffold07651-abinit-gene-0.8 snap_masked-scaffold07752-abinit-gene-0.6 snap_masked-scaffold07837-abinit-gene-0.7 snap_masked-scaffold07879-abinit-gene-0.6 snap_masked-scaffold08396-abinit-gene-0.6 snap_masked-scaffold08530-abinit-gene-0.5 snap_masked-scaffold08584-abinit-gene-0.10 snap_masked-scaffold08952-abinit-gene-0.5 snap_masked-scaffold08997-abinit-gene-0.6 snap_masked-scaffold09694-abinit-gene-0.9 snap_masked-scaffold09840-abinit-gene-0.3 snap_masked-scaffold09854-abinit-gene-0.4 snap_masked-scaffold09860-abinit-gene-0.8 snap_masked-scaffold10168-abinit-gene-0.9 snap_masked-scaffold10180-abinit-gene-0.5 snap_masked-scaffold10379-abinit-gene-0.3 snap_masked-scaffold10688-abinit-gene-0.7 snap_masked-scaffold10769-abinit-gene-0.5 snap_masked-scaffold10795-abinit-gene-0.5 snap_masked-scaffold11373-abinit-gene-0.2 snap_masked-scaffold12483-abinit-gene-0.3 snap_masked-scaffold13826-abinit-gene-0.7 snap_masked-scaffold14059-abinit-gene-0.3 snap_masked-scaffold14210-abinit-gene-0.9 snap_masked-scaffold14395-abinit-gene-0.3
snap_masked-scaffold15783-abinit-gene-0.1 snap_masked-scaffold15895-abinit-gene-0.4 snap_masked-scaffold15947-abinit-gene-0.2 snap_masked-scaffold16167-abinit-gene-0.6 snap_masked-scaffold17058-abinit-gene-0.2 snap_masked-scaffold17428-abinit-gene-0.2 snap_masked-scaffold17820-abinit-gene-0.3 snap_masked-scaffold18145-abinit-gene-0.1 snap_masked-scaffold18672-abinit-gene-0.2 snap_masked-scaffold18818-abinit-gene-0.3 snap_masked-scaffold18865-abinit-gene-0.1 snap_masked-scaffold20207-abinit-gene-0.1 snap_masked-scaffold20460-abinit-gene-0.5 snap_masked-scaffold21379-abinit-gene-0.5 snap_masked-scaffold22865-abinit-gene-0.2 snap_masked-scaffold23433-abinit-gene-0.3 snap_masked-scaffold25243-abinit-gene-0.2 snap_masked-scaffold27242-abinit-gene-0.1 snap_masked-scaffold27637-abinit-gene-0.1 snap_masked-scaffold27663-abinit-gene-0.1 snap_masked-scaffold28814-abinit-gene-0.7 snap_masked-scaffold29654-abinit-gene-0.4 snap_masked-scaffold29725-abinit-gene-0.1 snap_masked-scaffold29875-abinit-gene-0.5 snap_masked-scaffold31061-abinit-gene-0.2
snap_masked-scaffold31522-abinit-gene-0.3 snap_masked-scaffold31522-abinit-gene-0.6 snap_masked-scaffold32185-abinit-gene-0.4 snap_masked-scaffold32290-abinit-gene-0.1 snap_masked-scaffold32362-abinit-gene-0.5 snap_masked-scaffold33033-abinit-gene-0.2 snap_masked-scaffold33361-abinit-gene-0.4 snap_masked-scaffold33507-abinit-gene-0.1 snap_masked-scaffold34100-abinit-gene-0.3 snap_masked-scaffold34484-abinit-gene-0.6 snap_masked-scaffold35224-abinit-gene-0.2 snap_masked-scaffold35378-abinit-gene-0.3 snap_masked-scaffold36134-abinit-gene-0.5 snap_masked-scaffold36251-abinit-gene-0.2 snap_masked-scaffold36395-abinit-gene-0.5 snap_masked-scaffold36491-abinit-gene-0.2 snap_masked-scaffold36678-abinit-gene-0.2 snap_masked-scaffold36678-abinit-gene-0.4 snap_masked-scaffold36789-abinit-gene-0.1 snap_masked-scaffold36805-abinit-gene-0.2 snap_masked-scaffold36931-abinit-gene-0.3 snap_masked-scaffold36972-abinit-gene-0.1 snap_masked-scaffold37524-abinit-gene-0.3 snap_masked-scaffold37550-abinit-gene-0.4 snap_masked-scaffold37645-abinit-gene-0.4
